Organism: Helianthus annuus
Source: MapMan bin assignment (PLAZA 5.0)

Genes assigned to this bin (3):
- HanXRQChr16g0519581
- HanXRQChr02g0056421
- HanXRQChr04g0102631

MapMan bin: Chromatin organisation > histone chaperone activities > FACT histone chaperone complex > component SSRP
Identifier: 12.2.2.2
Parent bin: Chromatin organisation > histone chaperone activities > FACT histone chaperone complex
